Organism: Salmonella enterica subsp. enterica serovar Typhimurium str. SL1344. Proteins placed by automatic annotation (unreviewed entries).

Sub-pathway: UDP-alpha-D-glucuronate from UDP-alpha-D-glucose
Step 1 of 1: UDP-glucose 6-dehydrogenase (EC 1.1.1.22). Genes: udg (SL1344_2057, A0A0H3ND19)
  UDP-alpha-D-glucose + 2 NAD(+) + H2O = UDP-alpha-D-glucuronate + 2 NADH + 3 H(+) [RHEA:23596]

Pathway: UDP-alpha-D-glucuronate biosynthesis (nucleotide-sugar biosynthesis) in Salmonella enterica subsp. enterica serovar Typhimurium str. SL1344.
